L-threonine degradation via oxydo-reductase pathway in Mariniphaga anaerophila

Class: Amino-acid degradation. Proteins placed by automatic annotation (unreviewed entries).

Sub-pathway: glycine from L-threonine
Step 1 of 2: L-threonine 3-dehydrogenase (EC 1.1.1.103). Genes: tdh (SAMN05444274_10984, A0A1M5ELS6)
  L-threonine + NAD(+) = (2S)-2-amino-3-oxobutanoate + NADH + H(+) [RHEA:13161]
Step 2 of 2: glycine C-acetyltransferase (EC 2.3.1.29). Genes: kbl (SAMN05444274_106224, A0A1M5CQR5)
  glycine + acetyl-CoA = (2S)-2-amino-3-oxobutanoate + CoA [RHEA:20736]
